A KEGG organism pathway
Organism: Halodesulfurarchaeum formicicum HTSR1 (Prokaryotes > Archaea > Methanobacteriota > Halodesulfurarchaeum)
Projected from a reference pathway through KEGG orthologs, so not all of it need apply to this organism.

Reaction sequence 1 (genes listed for only part of it)
1. 5-Phospho-alpha-D-ribose 1-diphosphate <=> 1-(5-Phospho-D-ribosyl)-ATP. 1-(5-Phospho-D-ribosyl)-ATP + Diphosphate <=> ATP + 5-Phospho-alpha-D-ribose 1-diphosphate (R01071, EC 2.4.2.17). Catalysed by ATP phosphoribosyltransferase: hisG (HTSR_0162).
2. 1-(5-Phospho-D-ribosyl)-ATP => Phosphoribosyl-AMP. 1-(5-Phospho-D-ribosyl)-ATP + H2O <=> Phosphoribosyl-AMP + Diphosphate (R04035, EC 3.6.1.31). Catalysed by phosphoribosyl-ATP pyrophosphohydrolase: hisE (HTSR_1616).
3. Phosphoribosyl-AMP => 5-(5-Phospho-D-ribosylaminoformimino)-1-(5-phosphoribosyl)-imidazole-4-carboxamide. Phosphoribosyl-AMP + H2O <=> 5-(5-Phospho-D-ribosylaminoformimino)-1-(5-phosphoribosyl)-imidazole-4-carboxamide (R04037, EC 3.5.4.19). Catalysed by phosphoribosyl-AMP cyclohydrolase: HTSR_0083.
4. 5-(5-Phospho-D-ribosylaminoformimino)-1-(5-phosphoribosyl)-imidazole-4-carboxamide <=> N-(5'-Phospho-D-1'-ribulosylformimino)-5-amino-1-(5''-phospho-D-ribosyl)-4-imidazolecarboxamide (R04640, EC 5.3.1.16). Catalysed by phosphoribosylformimino-5-aminoimidazole carboxamide ribotide isomerase: HTSR_0080.
5. N-(5'-Phospho-D-1'-ribulosylformimino)-5-amino-1-(5''-phospho-D-ribosyl)-4-imidazolecarboxamide => D-erythro-1-(Imidazol-4-yl)glycerol 3-phosphate. N-(5'-Phospho-D-1'-ribulosylformimino)-5-amino-1-(5''-phospho-D-ribosyl)-4-imidazolecarboxamide + L-Glutamine <=> D-erythro-1-(Imidazol-4-yl)glycerol 3-phosphate + 1-(5'-Phosphoribosyl)-5-amino-4-imidazolecarboxamide + L-Glutamate (R04558, EC 4.3.2.10). Catalysed by imidazole glycerol-phosphate synthase subunit HisF: hisF (HTSR_1303); imidazole glycerol-phosphate synthase subunit HisH: hisH (HTSR_1894).
6. D-erythro-1-(Imidazol-4-yl)glycerol 3-phosphate => 3-(Imidazol-4-yl)-2-oxopropyl phosphate. D-erythro-1-(Imidazol-4-yl)glycerol 3-phosphate <=> 3-(Imidazol-4-yl)-2-oxopropyl phosphate + H2O (R03457, EC 4.2.1.19). Catalysed by imidazoleglycerol-phosphate dehydratase: HTSR_0079.
7. 3-(Imidazol-4-yl)-2-oxopropyl phosphate <=> L-Histidinol phosphate. L-Histidinol phosphate + 2-Oxoglutarate <=> 3-(Imidazol-4-yl)-2-oxopropyl phosphate + L-Glutamate (R03243, EC 2.6.1.9). Catalysed by histidinol-phosphate aminotransferase: hisC (HTSR_0911).
8. L-Histidinol phosphate => L-Histidinol. Reaction R03013. No gene is listed for this step.
9. L-Histidinol => L-Histidinal. L-Histidinol + NAD+ <=> L-Histidinal + NADH + H+ (R03012, EC 1.1.1.23). Catalysed by histidinol dehydrogenase: hisD (HTSR_0555).
10. L-Histidinal => L-Histidine. L-Histidinal + H2O + NAD+ <=> L-Histidine + NADH + H+ (R01163, EC 1.1.1.23). Catalysed by histidinol dehydrogenase: hisD.

Further reactions
  Imidazole-4-acetaldehyde => Imidazole-4-acetate. Imidazole-4-acetaldehyde + NAD+ + H2O <=> Imidazole-4-acetate + NADH + H+ (R04065, EC 1.2.1.3). Catalysed by aldehyde dehydrogenase (NAD+): HTSR_0222.

Name of this pathway: Histidine metabolism - Halodesulfurarchaeum formicicum HTSR1
KEGG pathway halh00340
Class: Metabolism > Amino acid metabolism
